A KEGG organism pathway
Organism: Chryseobacterium nakagawai (Prokaryotes > Bacteria > Bacteroidota > Chryseobacterium)
Projected from a reference pathway through KEGG orthologs, so not all of it need apply to this organism.

Reactions:
- Succinate semialdehyde => Succinate. Succinate semialdehyde + NAD+ + H2O <=> Succinate + NADH + H+ (R00713, EC 1.2.1.16). Catalysed by succinate-semialdehyde dehydrogenase / glutarate-semialdehyde dehydrogenase: EG343_11445.
- Succinate semialdehyde => Succinate. Succinate semialdehyde + NADP+ + H2O <=> Succinate + NADPH + H+ (R00714, EC 1.2.1.16, 1.2.1.79). Catalysed by succinate-semialdehyde dehydrogenase / glutarate-semialdehyde dehydrogenase: EG343_11445.
- L-Glutamate <=> Ammonia + 2-Oxoglutarate. L-Glutamate + NADP+ + H2O <=> 2-Oxoglutarate + Ammonia + NADPH + H+ (R00248, EC 1.4.1.4). Catalysed by glutamate dehydrogenase (NADP+): EG343_14840.
- L-Glutamate => L-Glutamine. ATP + L-Glutamate + Ammonia <=> ADP + Orthophosphate + L-Glutamine (R00253, EC 6.3.1.2). Catalysed by glutamine synthetase: EG343_15090.
- L-Glutamine => Ammonia + L-Glutamate. L-Glutamine + H2O <=> L-Glutamate + Ammonia (R00256, EC 3.5.1.2, 6.3.5.5). Catalysed by glutaminase: glsA (EG343_06380); carbamoyl-phosphate synthase large subunit: EG343_23885; carbamoyl-phosphate synthase small subunit: EG343_23875.
- L-Glutamine => Carbamoyl phosphate. 2 ATP + L-Glutamine + HCO3- + H2O <=> 2 ADP + Orthophosphate + L-Glutamate + Carbamoyl phosphate (R00575, EC 6.3.5.5). Catalysed by carbamoyl-phosphate synthase large subunit: EG343_23885; carbamoyl-phosphate synthase small subunit: EG343_23875.
- 2-Oxoglutaramate => 2-Oxoglutarate. 2-Oxoglutaramate + H2O <=> 2-Oxoglutarate + Ammonia (R00269, EC 3.5.1.3). Catalysed by omega-amidase: EG343_13205.
- L-Glutamine => D-Glucosamine 6-phosphate. L-Glutamine + D-Fructose 6-phosphate <=> L-Glutamate + D-Glucosamine 6-phosphate (R00768, EC 2.6.1.16). Catalysed by glutamine---fructose-6-phosphate transaminase (isomerizing): glmS (EG343_18650).
- L-Glutamine => 5-Phosphoribosylamine. 5-Phosphoribosylamine + Diphosphate + L-Glutamate <=> L-Glutamine + 5-Phospho-alpha-D-ribose 1-diphosphate + H2O (R01072, EC 2.4.2.14). Catalysed by amidophosphoribosyltransferase: EG343_01200.
- (S)-1-Pyrroline-5-carboxylate <=> L-Glutamate. (S)-1-Pyrroline-5-carboxylate + NAD+ + 2 H2O <=> L-Glutamate + NADH + H+ (R00707, EC 1.2.1.88). Catalysed by 1-pyrroline-5-carboxylate dehydrogenase: pruA (EG343_06740).
- (S)-1-Pyrroline-5-carboxylate <=> L-Glutamate. (S)-1-Pyrroline-5-carboxylate + NADP+ + 2 H2O <=> L-Glutamate + NADPH + H+ (R00708, EC 1.2.1.88). Catalysed by 1-pyrroline-5-carboxylate dehydrogenase: pruA.
- Pyruvate => L-Alanine. L-Alanine + NAD+ + H2O <=> Pyruvate + Ammonia + NADH + H+ (R00396, EC 1.4.1.1). Catalysed by alanine dehydrogenase: EG343_22180.
- 2-Oxosuccinamate => Oxaloacetate. 2-Oxosuccinamate + H2O <=> Oxaloacetate + Ammonia (R00348, EC 3.5.1.3). Catalysed by omega-amidase: EG343_13205.
- L-Aspartate <=> Oxaloacetate. L-Aspartate + 2-Oxoglutarate <=> Oxaloacetate + L-Glutamate (R00355, EC 2.6.1.1). Catalysed by aspartate aminotransferase: EG343_02315, EG343_09295, EG343_25480.
- L-Aspartate => Oxaloacetate. L-Aspartate + H2O + Oxygen <=> Oxaloacetate + Ammonia + Hydrogen peroxide (R00357, EC 1.4.3.16). Catalysed by L-aspartate oxidase: nadB (EG343_15630).
- L-Asparagine => L-Aspartate. L-Asparagine + H2O <=> L-Aspartate + Ammonia (R00485, EC 3.5.1.1). Catalysed by L-asparaginase: EG343_18810; L-asparaginase / beta-aspartyl-peptidase: EG343_02875.
- L-Aspartate => Fumarate. L-Aspartate <=> Fumarate + Ammonia (R00490, EC 4.3.1.1). Catalysed by aspartate ammonia-lyase: aspA (EG343_19760).
- L-Aspartate <=> D-Aspartate (R00491, EC 5.1.1.13). Catalysed by aspartate racemase: EG343_04320.
- L-Aspartate <=> L-Asparagine. ATP + L-Aspartate + L-Glutamine + H2O <=> AMP + Diphosphate + L-Asparagine + L-Glutamate (R00578, EC 6.3.5.4). Catalysed by asparagine synthase (glutamine-hydrolysing): asnB (EG343_15830).
- L-Aspartate => N6-(1,2-Dicarboxyethyl)-AMP. GTP + IMP + L-Aspartate <=> GDP + Orthophosphate + N6-(1,2-Dicarboxyethyl)-AMP (R01135, EC 6.3.4.4). Catalysed by adenylosuccinate synthase: EG343_11570, EG343_13930, EG343_19905.
- N6-(1,2-Dicarboxyethyl)-AMP => Fumarate. N6-(1,2-Dicarboxyethyl)-AMP <=> Fumarate + AMP (R01083, EC 4.3.2.2). Catalysed by adenylosuccinate lyase: EG343_04720.
- L-Aspartate => N-Carbamoyl-L-aspartate. Carbamoyl phosphate + L-Aspartate <=> Orthophosphate + N-Carbamoyl-L-aspartate (R01397, EC 2.1.3.2). Catalysed by aspartate carbamoyltransferase catalytic subunit: EG343_23870.
- L-Aspartate => N-(L-Arginino)succinate. ATP + L-Citrulline + L-Aspartate <=> AMP + Diphosphate + N-(L-Arginino)succinate (R01954, EC 6.3.4.5). Catalysed by argininosuccinate synthase: EG343_23830.
- N-(L-Arginino)succinate => Fumarate. N-(L-Arginino)succinate <=> Fumarate + L-Arginine (R01086, EC 4.3.2.1). Catalysed by argininosuccinate lyase: argH (EG343_23860).

Other genes on the map:
- EG343_18960: asparagine synthase

The pathway described above: Alanine, aspartate and glutamate metabolism - Chryseobacterium nakagawai
KEGG pathway cnk00250
Class: Metabolism > Amino acid metabolism
